Organism: Physcomitrium patens
Source: MapMan bin assignment (PLAZA 5.0)

Genes assigned to this bin (1):
- LOC112280904 (phosphatidylglycerophosphate phosphatase 1, chloroplastic)

MapMan bin: Lipid metabolism > glycerolipid biosynthesis > phosphatidylglycerol > phosphatidylglycerophosphate phosphatase (PGPP)
Identifier: 5.2.7.3
Parent bin: Lipid metabolism > glycerolipid biosynthesis > phosphatidylglycerol
